One subsystem of EMBL GEMs Geopsychrobacter electrodiphilus DSM 16401, a genome-scale metabolic model of Geopsychrobacter electrodiphilus DSM 16401: 5 reactions and 4 genes.
The model file names no subsystems; reactions are grouped by the subsystem or pathway that their identifiers have in BiGG, VMH, KEGG or MetaCyc, so a group may be only a fragment of its pathway.

1. Lysine oxygenase, EC 1.13.12.2
   L-Lysine + O2 → CO2 + H+ + H2O + 5-Aminopentanamide  (cytosol)

2. APENTAMAH, EC 3.5.1.30
   H2O + 5-Aminopentanamide → 5-Aminopentanoate + Ammonia  (cytosol)
   Genes: WP_020678165.1

3. 5-aminopentanoate:2-oxoglutarate aminotransferase, EC 2.6.1.48
   2-Oxoglutarate + 5-Aminopentanoate ⇌ L-Glutamate + 5-Oxopentanoate  (cytosol)
   Genes: WP_020674604.1

4. Glutarate-semialdehyde:NAD+ oxidoreductase, EC 1.2.1.20
   H2O + Nicotinamide adenine dinucleotide + 5-Oxopentanoate → 2 H+ + Nicotinamide adenine dinucleotide - reduced + Glutarate  (cytosol)
   Genes: WP_020674597.1 or WP_020677152.1

5. Glutaryl-CoA synthetase, EC 6.2.1.6
   ATP + Coenzyme A + Glutarate → ADP + Phosphate + Glutaryl-CoA  (cytosol)

Subsystem: Lysine metabolism